One subsystem of EMBL GEMs Thauera humireducens SgZ 1, a genome-scale metabolic model of Thauera humireducens SgZ 1: 6 reactions and 2 genes.
The model file names no subsystems; reactions are grouped by the subsystem or pathway that their identifiers have in BiGG, VMH, KEGG or MetaCyc, so a group may be only a fragment of its pathway.

1. Benzoylsuccinyl-CoA thiolase
   Coenzyme A + 4 H+ + O-Succinylbenzoyl-CoA ⇌ Succinyl-CoA + Benzoyl-CoA  (cytosol)

2. Succinyl:benzoate CoA transferase
   4 H+ + Succinyl-CoA + Benzoate ⇌ Succinate + Benzoyl-CoA  (cytosol)
   Genes: WP_082794339.1

3. Succinyl:4-hydroxybenzoate CoA transferase
   4-Hydroxybenzoate + Succinyl-CoA ⇌ Succinate + 4 hydroxybenoyl CoA  (cytosol)
   Genes: WP_082794339.1

4. Benzyl alcohol dehydrogenase, EC 1.1.1.90
   Nicotinamide adenine dinucleotide + Benzyl alcohol ⇌ H+ + Nicotinamide adenine dinucleotide - reduced + Benzaldehyde  (cytosol)

5. Benzaldehyde dehydrogenase, EC 1.2.1.29
   H2O + Nicotinamide adenine dinucleotide + Benzaldehyde → 2 H+ + Nicotinamide adenine dinucleotide - reduced + Benzoate  (cytosol)

6. VNDH 2, EC 1.2.1.64
   H2O + Nicotinamide adenine dinucleotide + 4-Hydroxybenzaldehyde → 4-Hydroxybenzoate + 2 H+ + Nicotinamide adenine dinucleotide - reduced  (cytosol)
   Genes: WP_048707731.1

Subsystem: Aromatic Compound degradation